# Pi15
Organism: Rattus norvegicus (translated from human by orthology)
Identifier: F1M2W7

Regulation collected from pathway and interaction resources:
1. A0A0G2JSI8 regulates transcription of Pi15 [HTRIdb; PMID 20610535]